One subsystem of Alloclostridium_intestinigallinarum_corn_gapFilled_adapted (ParkinsonLab/Chicken_microbiome), a genome-scale metabolic model of Candidatus Alloclostridium intestinigallinarum: 5 reactions and 1 gene.

1. GTP 7,8-8,9-dihydrolase, EC 3.5.4.16
   H2O + GTP -> 2 H+ + Formate + 7,8-Dihydroneopterin 3'-triphosphate  (cytosol)
   Genes: k141_336_791_1315
   KEGG R00424; MetaNetX MNXR100453

2. formamidopyrimidine nucleoside triphosphate amidohydrolase, EC 3.5.4.16
   H2O + Formamidopyrimidine nucleoside triphosphate <-> H+ + Formate + 2,5-Diaminopyrimidine nucleoside triphosphate  (cytosol)
   Genes: k141_336_791_1315
   MetaNetX MNXR105382

3. 2,5-Diaminopyrimidine nucleoside triphosphate mutase, EC 3.5.4.16
   2,5-Diaminopyrimidine nucleoside triphosphate <-> 2,5-Diamino-6-(5'-triphosphoryl-3',4'-trihydroxy-2'-oxopentyl)- amino-4-oxopyrimidine  (cytosol)
   Genes: k141_336_791_1315
   KEGG R05048; MetaNetX MNXR105383

4. 2-Amino-4-hydroxy-6-(erythro-1,2,3-trihydroxypropyl) dihydropteridine triphosphate hydrolase, EC 3.5.4.16
   2,5-Diamino-6-(5'-triphosphoryl-3',4'-trihydroxy-2'-oxopentyl)- amino-4-oxopyrimidine -> H2O + 7,8-Dihydroneopterin 3'-triphosphate  (cytosol)
   Genes: k141_336_791_1315
   KEGG R04639; MetaNetX MNXR105370

5. GTP 8,9-hydrolase, EC 3.5.4.16
   H2O + GTP -> H+ + Formamidopyrimidine nucleoside triphosphate  (cytosol)
   Genes: k141_336_791_1315
   MetaNetX MNXR105308

Subsystem: erythro-tetrahydrobiopterin biosynthesis I